Organism: Arabidopsis thaliana
Source: MapMan bin assignment (Mercator4 X4, Ensembl Plants 39)

Genes assigned to this bin (1):
- AT1G78620 (integral membrane protein (Protein of unknown function DUF92, transmembrane))

MapMan bin: Redox homeostasis > low-molecular-weight scavengers > tocopherol biosynthesis > phytyl-phosphate kinase (VTE6)
Identifier: 10.3.2.8
Parent bin: Redox homeostasis > low-molecular-weight scavengers > tocopherol biosynthesis
